Solute transport > channels > ligand-gated cation channel (GLR)
Cucumis sativus L., MapMan bin assignment (PLAZA 5.0)

Identifier: 24.3.9
Parent bin: Solute transport > channels

Genes assigned to this bin (32):
- CsaV3_1G031180
- CsaV3_2G032680
- CsaV3_1G029580
- CsaV3_7G001940
- CsaV3_2G032710
- CsaV3_6G031790
- CsaV3_6G022440
- CsaV3_2G035000
- CsaV3_4G033310
- CsaV3_2G026640
- CsaV3_7G003670
- CsaV3_6G047880
- CsaV3_2G026660
- CsaV3_4G033320
- CsaV3_2G035010
- CsaV3_2G027940
- CsaV3_1G029440
- CsaV3_4G037470
- CsaV3_2G032700
- CsaV3_4G033300
- CsaV3_2G032670
- CsaV3_2G035030
- CsaV3_2G026670
- CsaV3_2G032690
- CsaV3_2G029180
- CsaV3_2G026650
- CsaV3_1G029560
- CsaV3_6G022410
- CsaV3_6G022420
- CsaV3_2G035020
- CsaV3_1G029430
- CsaV3_3G044000
